Organism: Pseudooceanicola algae. Proteins placed by automatic annotation (unreviewed entries).

Sub-pathway: L-homocysteine from O-succinyl-L-homoserine
Step 1 of 1. Genes: metZ (PSAL_002500, A0A418SEV7)
  O-succinyl-L-homoserine + hydrogen sulfide = L-homocysteine + succinate [RHEA:27826]

Sub-pathway: L-homoserine from L-aspartate
Step 1 of 3: aspartate kinase (EC 2.7.2.4). Genes: lysC (PSAL_001700, A0A418SI94)
  L-aspartate + ATP = 4-phospho-L-aspartate + ADP [RHEA:23776]
Step 2 of 3: aspartate-semialdehyde dehydrogenase (EC 1.2.1.11). Genes: asd2 (PSAL_030250, A0A418SGG0)
  L-aspartate 4-semialdehyde + phosphate + NADP(+) = 4-phospho-L-aspartate + NADPH + H(+) [RHEA:24284]

Sub-pathway: O-acetyl-L-homoserine from L-homoserine
Step 1 of 1: homoserine O-acetyltransferase (EC 2.3.1.31). Genes: metAA (PSAL_007530, A0A418SE48)
  L-homoserine + acetyl-CoA = O-acetyl-L-homoserine + CoA [RHEA:13701]

Not placed at a step:
Other members. Genes: hom (PSAL_003990, A0A418SFF4)

Pathway: L-methionine biosynthesis via de novo pathway (amino-acid biosynthesis) in Pseudooceanicola algae.
